Organism: Malus domestica
Source: MapMan bin assignment (PLAZA 5.0)

Genes assigned to this bin (9):
MD04G1013500, MD15G1127900, MD10G1002300, MD08G1156900, MD10G1002500, MD05G1006400, MD08G1157000, MD02G1022300, MD15G1164900

MapMan bin: Carbohydrate metabolism > sucrose metabolism > biosynthesis > sucrose-phosphate synthase
Identifier: 3.1.2.7
Parent bin: Carbohydrate metabolism > sucrose metabolism > biosynthesis
